Pathway: Biosynthesis of various plant secondary metabolites - Postia placenta
KEGG pathway ppl00999
Organism: Postia placenta (Eukaryotes > Fungi > Basidiomycetes > Agaricomycetes)
Derived from the reference map by orthology, which does not show that the pathway is active here.
Only part of this genome's gene assignments is listed here.
Class: Metabolism > Biosynthesis of other secondary metabolites

Reactions:
L-Methionine => S-Adenosyl-L-methionine. Orthophosphate + Diphosphate + S-Adenosyl-L-methionine <=> ATP + L-Methionine + H2O (R00177, EC 2.5.1.6). Catalysed by S-adenosylmethionine synthetase: POSPLDRAFT_87920.
cis-beta-D-Glucosyl-2-hydroxycinnamate => cis-2-Hydroxycinnamate. cis-beta-D-Glucosyl-2-hydroxycinnamate + H2O <=> cis-2-Hydroxycinnamate + D-Glucose (R04998, EC 3.2.1.21). Catalysed by beta-glucosidase: POSPLDRAFT_109743, POSPLDRAFT_45922; beta-glucosidase: POSPLDRAFT_107557, POSPLDRAFT_110739, POSPLDRAFT_112501, POSPLDRAFT_128225, POSPLDRAFT_128500, POSPLDRAFT_46915, POSPLDRAFT_95677.
